Glycogen biosynthesis in Asanoa ferruginea

Class: Glycan biosynthesis. Proteins placed by automatic annotation (unreviewed entries).

Member: glucose-1-phosphate adenylyltransferase (EC 2.7.7.27). Genes: glgC (DFJ67_6626, A0A3D9ZTJ2)
  alpha-D-glucose 1-phosphate + ATP + H(+) = ADP-alpha-D-glucose + diphosphate [RHEA:12120]
Member: maltokinase (EC 2.7.1.175). Genes: DFJ67_1595 (A0A3D9ZE09)
  D-maltose + ATP = alpha-maltose 1-phosphate + ADP + H(+) [RHEA:31915]
Other members. Genes: glgB (DFJ67_6628, A0A3D9ZWP2)
